Organism: Pseudomonas helleri. Proteins placed by automatic annotation (unreviewed entries).

Sub-pathway: betaine from betaine aldehyde
Step 1 of 1: betaine-aldehyde dehydrogenase (EC 1.2.1.8); choline dehydrogenase (EC 1.1.99.1). Genes: betA (GHO30_22825, A0A6I1WJJ5)
  betaine aldehyde + NAD(+) + H2O = glycine betaine + NADH + 2 H(+) [RHEA:15305]
  choline + A = betaine aldehyde + AH2 [RHEA:17433]
Step 1 of 1: betaine-aldehyde dehydrogenase (EC 1.2.1.8). Genes: betB (GHO30_22830, A0A0J6HJX8)
  betaine aldehyde + NAD(+) + H2O = glycine betaine + NADH + 2 H(+) [RHEA:15305]
  betaine aldehyde + NADP(+) + H2O = glycine betaine + NADPH + 2 H(+) [RHEA:30067]

Not placed at a step:
Other members. Genes: betI (GHO30_22835, A0A0J6KMH9)

Pathway: betaine biosynthesis via choline pathway (amine and polyamine biosynthesis) in Pseudomonas helleri.
